D-ribose degradation in Xenorhabdus poinarii G6

Class: Carbohydrate metabolism. Proteins placed by automatic annotation (unreviewed entries).

Sub-pathway: D-ribose 5-phosphate from beta-D-ribopyranose
Step 2 of 2: ribokinase (EC 2.7.1.15). Genes: rbsK (XPG1_0030, A0A068QY23)
  D-ribose + ATP = D-ribose 5-phosphate + ADP + H(+) [RHEA:13697]
